Organism: Thermoanaerobacter thermocopriae. Proteins placed by automatic annotation (unreviewed entries).

Sub-pathway: nicotinate D-ribonucleotide from quinolinate
Step 1 of 1: nicotinate-nucleotide diphosphorylase (carboxylating) (EC 2.4.2.19). Genes: Thit_0814 (D3T810)
  nicotinate beta-D-ribonucleotide + CO2 + diphosphate = quinolinate + 5-phospho-alpha-D-ribose 1-diphosphate + 2 H(+) [RHEA:12733]

Sub-pathway: deamido-NAD(+) from nicotinate D-ribonucleotide
Step 1 of 1: nicotinate-nucleotide adenylyltransferase (EC 2.7.7.18). Genes: nadD (Thit_0856, D3T852)
  nicotinate beta-D-ribonucleotide + ATP + H(+) = deamido-NAD(+) + diphosphate [RHEA:22860]

Sub-pathway: NAD(+) from deamido-NAD(+) (L-Gln route)
Step 1 of 1: NAD(+) synthase (glutamine-hydrolyzing) (EC 6.3.5.1). Genes: nadE (Thit_0631, D3T7K0)
  deamido-NAD(+) + L-glutamine + ATP + H2O = L-glutamate + AMP + diphosphate + NAD(+) + H(+) [RHEA:24384]

Pathway: NAD(+) biosynthesis (cofactor biosynthesis) in Thermoanaerobacter thermocopriae.
